UMP biosynthesis via de novo pathway in Puccinia coronata f. sp. avenae

Class: Pyrimidine metabolism. Proteins placed by automatic annotation (unreviewed entries).

Sub-pathway: (S)-dihydroorotate from bicarbonate
Step 2 of 3: aspartate carbamoyltransferase (EC 2.1.3.2); carbamoyl-phosphate synthase (glutamine-hydrolyzing) (EC 6.3.5.5); carbamoyl-phosphate synthase (ammonia) (EC 6.3.4.16); glutaminase (EC 3.5.1.2). Genes: PCANC_18127 (A0A2N5SH46), PCANC_17259 (A0A2N5T335)
  carbamoyl phosphate + L-aspartate = N-carbamoyl-L-aspartate + phosphate + H(+) [RHEA:20013]
  hydrogencarbonate + L-glutamine + 2 ATP + H2O = carbamoyl phosphate + L-glutamate + 2 ADP + phosphate + 2 H(+) [RHEA:18633]
  hydrogencarbonate + NH4(+) + 2 ATP = carbamoyl phosphate + 2 ADP + phosphate + 2 H(+) [RHEA:18029]
  L-glutamine + H2O = L-glutamate + NH4(+) [RHEA:15889]

Sub-pathway: orotate from (S)-dihydroorotate (quinone route)
Step 1 of 1: dihydroorotate dehydrogenase (quinone) (EC 1.3.5.2). Genes: PCANC_08292 (A0A2N5T0S1), PCANC_06473 (A0A2N5VVX0)
  (S)-dihydroorotate + a quinone = orotate + a quinol [RHEA:30187]

Not placed at a step:
Other members. Genes: PCANC_14415 (A0A2N5TFT3), PCANC_08622 (A0A2N5UXP1)
